# B3galnt1
Organism: Rattus norvegicus (translated from human by orthology)
Identifier: Q6AY39
Protein name: UDP-GalNAc:beta-1,3-N-acetylgalactosaminyltransferase 1

Regulation collected from pathway and interaction resources:
1. Esr1 regulates transcription of B3galnt1 [HOCOMOCO, HTRIdb, PAZAR, DoRothEA confidence C; PMID 18414489]
2. Foxp3 regulates transcription of B3galnt1 [HTRIdb; PMID 20554955]